Oxidative phosphorylation in Acipenser ruthenus

Class: Energy metabolism. Proteins placed by automatic annotation (unreviewed entries).

Member: cytochrome-c oxidase (EC 7.1.1.9). Genes: COI (T1WEX6)
  4 Fe(II)-[cytochrome c] + O2 + 8 H(+)(in) = 4 Fe(III)-[cytochrome c] + 2 H2O + 4 H(+)(out) [RHEA:11436]
Other members. Genes: EOD39_0453 (A0A444U317), EOD39_0311 (A0A444U7I5), EOD39_13682 (A0A444UI00), EOD39_21497 (A0A444USJ5), EOD39_18988 (A0A444UZE7), EOD39_17616 (A0A444V2Y8), EOD39_15009 (A0A662YLV7)
